A KEGG organism pathway
Organism: Trueperella pyogenes TP6375 (Prokaryotes > Bacteria > Actinomycetota > Trueperella)
Derived from the reference map by orthology, which does not show that the pathway is active here.

[Genes]
CQ11_09340: beta-galactosidase [K01190; EC 3.2.1.23]
CQ11_09740: beta-galactosidase [K01190; EC 3.2.1.23]
CQ11_09295: glycosyl hydrolase family 2 [K12111; EC 3.2.1.23]
CQ11_09300: beta-D-galactosidase [K12112]
CQ11_09335: hypothetical protein [K12373; EC 3.2.1.52]
CQ11_07025: alpha-L-fucosidase [K01206; EC 3.2.1.51]

Name of this pathway: Other glycan degradation - Trueperella pyogenes TP6375
KEGG pathway tpy00511
Class: Metabolism > Glycan biosynthesis and metabolism
